Pathway: Sulfur relay system - Otolemur garnettii (small-eared galago)
KEGG pathway oga04122
Organism: Otolemur garnettii (small-eared galago) (Eukaryotes > Animals > Mammals > Primates)
The steps and any description are KEGG's general ones. This genome's genes are matched to them by orthology.
Class: Genetic Information Processing > Folding, sorting and degradation

[Interactions and regulation (reference wiring, genes placed by orthology)]
* NFS1 activates TST/MPST.
* TST/MPST activates MOCS3.
* CTU1 activates CTU2.
* NFS1 activates MOCS3.
* URM1 activates MOCS3.
* MOCS2 binds MOCS3 and 100951576 [MOCS2A].

[Genes]
* TST (100959177): thiosulfate sulfurtransferase [K01011; EC 2.8.1.1, 2.8.1.2]
* MPST (100959494): 3-mercaptopyruvate sulfurtransferase [K01011; EC 2.8.1.1, 2.8.1.2]
* MOCS2 (100940668): molybdopterin synthase catalytic subunit [K03635; EC 2.8.1.12]
* NFS1 (100960578): cysteine desulfurase, mitochondrial [K04487; EC 2.8.1.7]
* MOCS3 (100954603): adenylyltransferase and sulfurtransferase MOCS3 [K11996; EC 2.7.7.80, 2.8.1.11]
* URM1 (105886557): ubiquitin related modifier 1 [K12161]
* CTU1 (100954372): cytoplasmic tRNA 2-thiolation protein 1 [K14168; EC 2.7.7.-]
* CTU2 (100940886): cytoplasmic tRNA 2-thiolation protein 2 [K14169]
* 100951576: molybdopterin synthase sulfur carrier subunit [K21232]
